Phosphatidylglycerol biosynthesis in Niveibacterium umoris

Class: Phospholipid metabolism. Proteins placed by automatic annotation (unreviewed entries).

Sub-pathway: phosphatidylglycerol from CDP-diacylglycerol
Step 2 of 2: phosphatidylglycerophosphatase (EC 3.1.3.27). Genes: GGR36_002546 (A0A840BJQ3)
  a 1,2-diacyl-sn-glycero-3-phospho-(1'-sn-glycero-3'-phosphate) + H2O = a 1,2-diacyl-sn-glycero-3-phospho-(1'-sn-glycerol) + phosphate [RHEA:33751]
